Cdk10
Organism: Rattus norvegicus (translated from human by orthology)
Evidence: text mining, prediction, high-throughput screens or automatic expansion of pathway diagrams; not curated as such by hand
Identifier: F1LSV8

Text-mined or predicted regulation:
- Transcription factors without a cited paper, each regulates transcription of Cdk10: A0A8I5ZMQ8, E2f4, Egr1, Ets1, Hnf4a, Tfap2c [PAZAR, DoRothEA confidence D]; Esr1, Zeb1 [ENCODE-proximal]; Mynn, Pax6, Srebf2, Zhx2 [ReMap, DoRothEA confidence D]